Phytohormone action > brassinosteroid > perception and signal transduction > receptor complex > receptor protein kinase (BRI/BRL)
Setaria viridis, MapMan bin assignment (PLAZA 5.0)

Identifier: 11.3.2.1.1
Parent bin: Phytohormone action > brassinosteroid > perception and signal transduction > receptor complex

Genes assigned to this bin (4):
LOC117844741, LOC117835550, LOC117856790, LOC117860970
